# Glycerophospholipid metabolism - Chryseobacterium camelliae
KEGG pathway ccab00564
Organism: Chryseobacterium camelliae (Prokaryotes > Bacteria > Bacteroidota > Chryseobacterium)
The steps and any description are KEGG's general ones. This genome's genes are matched to them by orthology.
Class: Metabolism > Lipid metabolism

Phosphatidylethanolamine (PE) biosynthesis, PA => PS => PE (module M00093, complete in this genome)
Step 1: Phosphatidate => CDP-diacylglycerol. CTP + Phosphatidate <=> Diphosphate + CDP-diacylglycerol (R01799, EC 2.7.7.41). Catalysed by phosphatidate cytidylyltransferase: PFY12_10595.
Step 2: CDP-diacylglycerol => Phosphatidylserine. CDP-diacylglycerol + L-Serine <=> CMP + Phosphatidylserine (R01800, EC 2.7.8.8). Catalysed by CDP-diacylglycerol---serine O-phosphatidyltransferase: PFY12_05845.
Step 3: Phosphatidylserine => Phosphatidylethanolamine. Phosphatidylserine <=> Phosphatidylethanolamine + CO2 (R02055, EC 4.1.1.65). Catalysed by phosphatidylserine decarboxylase: PFY12_10600.

Further reactions
  Phosphatidylcholine => Choline phosphate + 1,2-Diacyl-sn-glycerol. Phosphatidylcholine + H2O <=> 1,2-Diacyl-sn-glycerol + Choline phosphate (R01312, EC 3.1.4.3). Catalysed by phospholipase C: PFY12_14985.
  sn-Glycero-3-phosphocholine => sn-Glycerol 3-phosphate + Choline. sn-Glycero-3-phosphocholine + H2O <=> Choline + sn-Glycerol 3-phosphate (R01030, EC 3.1.4.46). Catalysed by glycerophosphoryl diester phosphodiesterase: PFY12_13730.
  sn-Glycerol 3-phosphate <=> Glycerone phosphate. sn-Glycerol 3-phosphate + NAD+ <=> Glycerone phosphate + NADH + H+ (R00842, EC 1.1.1.94). Catalysed by glycerol-3-phosphate dehydrogenase (NAD(P)+): PFY12_12915.
  1-Acyl-sn-glycerol 3-phosphate => Phosphatidate. Phosphatidate + CoA <=> 1-Acyl-sn-glycerol 3-phosphate + Acyl-CoA (R02241, EC 2.3.1.51). Catalysed by 1-acyl-sn-glycerol-3-phosphate acyltransferase: PFY12_12010.
  sn-Glycerol 3-phosphate <=> Glycerone phosphate. sn-Glycerol 3-phosphate + NADP+ <=> Glycerone phosphate + NADPH + H+ (R00844, EC 1.1.1.94). Catalysed by glycerol-3-phosphate dehydrogenase (NAD(P)+): PFY12_12915.
  sn-Glycerol 3-phosphate => CDP-glycerol. CTP + sn-Glycerol 3-phosphate <=> Diphosphate + CDP-glycerol (R00856, EC 2.7.7.39). Catalysed by glycerol-3-phosphate cytidylyltransferase: PFY12_00270.
  Phosphatidylethanolamine => Ethanolamine phosphate + 1,2-Diacyl-sn-glycerol. Phosphatidylethanolamine + H2O <=> 1,2-Diacyl-sn-glycerol + Ethanolamine phosphate (R02052, EC 3.1.4.3). Catalysed by phospholipase C: PFY12_14985.
  sn-Glycero-3-phosphoethanolamine => Ethanolamine + sn-Glycerol 3-phosphate. sn-Glycero-3-phosphoethanolamine + H2O <=> Ethanolamine + sn-Glycerol 3-phosphate (R01470, EC 3.1.4.46). Catalysed by glycerophosphoryl diester phosphodiesterase: PFY12_13730.
  Phosphatidylglycerol => 1,2-Diacyl-sn-glycerol + 1,2-Diacyl-sn-glycerol. Phosphatidylglycerol + H2O <=> 1,2-Diacyl-sn-glycerol + sn-Glycerol 3-phosphate (R02027, EC 3.1.4.3). Catalysed by phospholipase C: PFY12_14985.

Modules complete in this genome
  Phosphatidylethanolamine (PE) biosynthesis, PA => PS => PE (M00093)
